Virion - Hepatitis viruses - Salmo trutta (river trout)
KEGG pathway stru03272
Organism: Salmo trutta (river trout) (Eukaryotes > Animals > Fishes > other Teleostei)
The steps and any description are KEGG's general ones. This genome's genes are matched to them by orthology.
Class: Genetic Information Processing > Information processing in viruses

Genes:
fap (115160716): dipeptidyl peptidase 4 isoform X1 [K01278; EC 3.4.14.5]
115179826: dipeptidyl peptidase 4 [K01278; EC 3.4.14.5]
115196099: dipeptidyl peptidase 4 isoform X1 [K01278; EC 3.4.14.5]
115150387: melanoma receptor tyrosine-protein kinase-like isoform X1 [K04361; EC 2.7.10.1]
115157224: epidermal growth factor receptor-like isoform X1 [K04361; EC 2.7.10.1]
115169555: epidermal growth factor receptor-like [K04361; EC 2.7.10.1]
115195550: melanoma receptor tyrosine-protein kinase-like [K04361; EC 2.7.10.1]
115147795: claudin-9-like [K06087]
115150641: claudin-19 isoform X1 [K06087]
115151282: putative claudin-24 [K06087]
115151402: claudin-34 [K06087]
115151548: claudin-1 [K06087]
115151964: claudin-11 isoform X1 [K06087]
115154623: claudin-7-B-like [K06087]
115154915: claudin-4 [K06087]
115154916: claudin-like protein ZF-A89 [K06087]
115154917: claudin-like protein ZF-A89 [K06087]
cldn2 (115155014): claudin-2 [K06087]
115155508: claudin-10-like isoform X1 [K06087]
115155509: claudin-10 [K06087]
115155737: claudin-14-like [K06087]
cldn15la (115156552): claudin 15-like a [K06087]
115159774: claudin-5-like [K06087]
115160201: claudin-23-like [K06087]
cldn10l2 (115160812): claudin-10 [K06087]
115161065: claudin-14 [K06087]
cldn10b (115161508): claudin-10 [K06087]
115162464: claudin-20 isoform X1 [K06087]
cldn23l (115162739): claudin-23 [K06087]
115162852: claudin-15-like isoform X1 [K06087]
115163374: claudin-3 [K06087]
115163375: claudin-3 [K06087]
115163376: claudin-4 [K06087]
cldnf (115163377): claudin-4 [K06087]
115163378: claudin-4 [K06087]
115163379: claudin-4 [K06087]
115163380: claudin-4 [K06087]
cldn8.2 (115163820): claudin-8 [K06087]
115163824: claudin-8 [K06087]
115164363: claudin-4-like [K06087]
115165189: putative claudin-24 [K06087]
cldn18 (115170010): claudin-18 [K06087]
cldn1 (115170038): claudin-1 [K06087]
115171499: claudin-4 [K06087]
cldnk (115171916): claudin k [K06087]
115172753: claudin-20 [K06087]
115173440: claudin-7-like [K06087]
115174972: claudin-20-like [K06087]
cldn35 (115176230): claudin-9 [K06087]
115177046: claudin-12 [K06087]
115178412: claudin-9 [K06087]
115179152: claudin-11 [K06087]
cldn10d (115179203): claudin-10 isoform X1 [K06087]
cldn10a (115179461): claudin-10a [K06087]
115179732: claudin-10 [K06087]
115179799: putative claudin-24 [K06087]
115180695: claudin-18 [K06087]
115187212: claudin-12 [K06087]
115192165: claudin-18-like [K06087]
115194289: claudin-15 [K06087]
115194352: claudin-7-A-like [K06087]
115194874: claudin-20 [K06087]
115196019: putative claudin-24 [K06087]
115196020: claudin-34 [K06087]
115196122: claudin-10 isoform X1 [K06087]
115196123: claudin-10-like [K06087]
115196229: claudin-11 [K06087]
cldn15a (115198290): claudin-15a [K06087]
115198349: claudin-7-A [K06087]
115200301: claudin-4-like [K06087]
115203438: claudin-4-like [K06087]
115203887: claudin-4 [K06087]
115204215: claudin-7-B [K06087]
115204550: claudin-3 [K06087]
115204551: claudin-3-like [K06087]
115204558: claudin-4-like [K06087]
115204559: claudin-4-like [K06087]
115204560: claudin-4-like [K06087]
115204562: claudin-4 [K06087]
115204563: claudin-like protein ZF-A89 [K06087]
115204564: claudin-like protein ZF-A89 [K06087]
115204934: claudin-4-like [K06087]
115205818: claudin-19 isoform X1 [K06087]
115206300: claudin-3-like [K06087]
115206302: claudin-4 [K06087]
115206306: claudin-4 [K06087]
115206307: claudin-4-like [K06087]
cldn19 (115207765): claudin-19 isoform X1 [K06087]
115208221: claudin-6-like [K06087]
si:ch73-61d6.3 (115158801): occludin [K06088]
oclna (115159703): occludin [K06088]
zgc:154006 (115169971): occludin [K06088]
oclnb (115200569): occludin [K06088]
hspg2 (115165633): basement membrane-specific heparan sulfate proteoglycan core protein [K06255]
115167974: basement membrane-specific heparan sulfate proteoglycan core protein [K06255]
cd9a (115152075): CD9 molecule a isoform X1 [K06460]
115171340: CD9 antigen isoform X1 [K06460]
115189810: CD9 antigen [K06460]
115189824: LOW QUALITY PROTEIN: CD9 antigen-like [K06460]
115197252: CD9 antigen isoform X1 [K06460]
115200458: CD9 antigen [K06460]
115165671: CD63 antigen-like [K06497]
115168015: CD63 antigen-like [K06497]
115167131: CD81 antigen [K06508]
115192915: CD81 antigen [K06508]
115196595: CD81 antigen [K06508]
cd81a (115203201): CD81 antigen [K06508]
lamp1b (115155891): lysosome-associated membrane glycoprotein 1-like [K06528]
115161282: lysosome-associated membrane glycoprotein 1-like [K06528]
115170070: lysosome-associated membrane glycoprotein 2-like isoform X1 [K06528]
lamp1a (115179524): lysosome-associated membrane glycoprotein 1 [K06528]
lamp2 (115205067): lysosome-associated membrane glycoprotein 2-like isoform X1 [K06528]
115153076: tumor-associated calcium signal transducer 2 [K06737]
epcam (115193936): epithelial cell adhesion molecule [K06737]
tsg101a (115197176): ESCRT-I complex subunit TSG101 [K12183]
chmp4ba (115208394): charged multivesicular body protein 4b [K12194]
pdcd6ip (115173863): programmed cell death 6-interacting protein [K12200]
115175338: programmed cell death 6-interacting protein [K12200]
115159786: scavenger receptor class B member 1 isoform X1 [K13885]
115172644: sodium/bile acid cotransporter-like [K14341]
115175131: sodium/bile acid cotransporter-like [K14341]
115200899: sodium/bile acid cotransporter-like [K14341]
115164550: charged multivesicular body protein 7 [K15053]
chmp7 (115200095): charged multivesicular body protein 7 [K15053]
tgoln2 (115164506): trans-Golgi network integral membrane protein [K27870]
